Pathway: Ascorbate and aldarate metabolism - Latilactobacillus curvatus
KEGG pathway lcv00053
Organism: Latilactobacillus curvatus (Prokaryotes > Bacteria > Bacilli > Latilactobacillus)
Genes are placed on KEGG's reference pathway by orthology. The organism may not use every step.
Class: Metabolism > Carbohydrate metabolism

## Ascorbate degradation, ascorbate => D-xylulose-5P (module M00550, partly present)
1) Ascorbate => L-Ascorbate 6-phosphate. Protein N(pi)-phospho-L-histidine + Ascorbate <=> Protein histidine + L-Ascorbate 6-phosphate (R07671, EC 2.7.1.194). Catalysed by ascorbate PTS system EIIB component: FBA2_01065; ascorbate PTS system EIIC component: FBA2_01060.
2) L-Ascorbate 6-phosphate => 3-Dehydro-L-gulonate 6-phosphate. L-Ascorbate 6-phosphate + H2O <=> 3-Dehydro-L-gulonate 6-phosphate (R07677, EC 3.1.1.-). Catalysed by L-ascorbate 6-phosphate lactonase: FBA2_01050.
3) 3-Dehydro-L-gulonate 6-phosphate => L-Xylulose 5-phosphate. 3-Dehydro-L-gulonate 6-phosphate + H+ <=> L-Xylulose 5-phosphate + CO2 (R07125, EC 4.1.1.85). Catalysed by 3-dehydro-L-gulonate-6-phosphate decarboxylase: ulaD (FBA2_01070).
4) L-Xylulose 5-phosphate => L-Ribulose 5-phosphate. L-Ribulose 5-phosphate <=> L-Xylulose 5-phosphate (R03244, EC 5.1.3.22). Catalysed by L-ribulose-5-phosphate 3-epimerase: FBA2_01075.
5) L-Ribulose 5-phosphate <=> D-Xylulose 5-phosphate (R05850, EC 5.1.3.4). Catalysed by L-ribulose-5-phosphate 4-epimerase: araD (FBA2_01080).
